Starch and sucrose metabolism - Priestia megaterium QM B1551
KEGG pathway bmq00500
Organism: Priestia megaterium QM B1551 (Prokaryotes > Bacteria > Bacilli > Priestia)
Derived from the reference map by orthology, which does not show that the pathway is active here.
Class: Metabolism > Carbohydrate metabolism

Glycogen biosynthesis, glucose-1P => glycogen/starch (module M00854, complete in this genome):
(1) D-Glucose 1-phosphate => UDP-glucose. UTP + D-Glucose 1-phosphate <=> Diphosphate + UDP-glucose (R00289, EC 2.7.7.9). Catalysed by UTP--glucose-1-phosphate uridylyltransferase: galU (BMQ_1116), galU (BMQ_1131), galU (BMQ_1500), gtaB (BMQ_2117), galU (BMQ_5130).
(2) UDP-glucose => Amylose. Reaction R00292. No gene is listed for this step.
(3) From the substrate of step 1: D-Glucose 1-phosphate => ADP-glucose. ATP + D-Glucose 1-phosphate <=> Diphosphate + ADP-glucose (R00948, EC 2.7.7.27). Catalysed by glucose-1-phosphate adenylyltransferase: glgD (BMQ_4897), glgC (BMQ_4898).
(4) ADP-glucose => Amylose. ADP-glucose + Amylose <=> ADP + Amylose (R02421, EC 2.4.1.21). Catalysed by starch synthase: glgA (BMQ_4896).
(5) Amylose <=> Starch (R02110, EC 2.4.1.18). Catalysed by 1,4-alpha-glucan branching enzyme: glgB (BMQ_4899).

Glycogen degradation, glycogen => glucose-6P (module M00855, partly present):
(1) Starch => D-Glucose 1-phosphate. Starch + Orthophosphate <=> Amylose + D-Glucose 1-phosphate (R02111, EC 2.4.1.1). Catalysed by glycogen phosphorylase: glgP (BMQ_4895); pullulanase: pulA (BMQ_2037), amyX (BMQ_4837).
(2) D-Glucose 1-phosphate <=> D-Glucose 6-phosphate (R08639, EC 5.4.2.2). Catalysed by phosphoglucomutase: pgcA (BMQ_0533).

Further reactions:
  D-Glucose => D-Glucose 6-phosphate. ATP + D-Glucose <=> ADP + D-Glucose 6-phosphate (R00299, EC 2.7.1.2). Catalysed by glucokinase: glk (BMQ_4501).
  beta-D-Glucose 1-phosphate <=> D-Glucose 6-phosphate (R11310, EC 5.4.2.6). Catalysed by beta-phosphoglucomutase: pgmB (BMQ_5217).
  D-Glucose 6-phosphate <=> D-Fructose 6-phosphate (R00771, EC 5.3.1.9). Catalysed by glucose-6-phosphate isomerase: pgi (BMQ_4937).
  alpha,alpha'-Trehalose 6-phosphate => D-Glucose + D-Glucose 6-phosphate. H2O + alpha,alpha'-Trehalose 6-phosphate <=> D-Glucose + D-Glucose 6-phosphate (R00837, EC 3.2.1.93). Catalysed by trehalose-6-phosphate hydrolase: treC (BMQ_0957).
  alpha,alpha-Trehalose => alpha,alpha'-Trehalose 6-phosphate. alpha,alpha-Trehalose + Protein N(pi)-phospho-L-histidine <=> alpha,alpha'-Trehalose 6-phosphate + Protein histidine (R02780, EC 2.7.1.201). Catalysed by sugar PTS system EIIA component: ptbA (BMQ_4019); trehalose PTS system EIIBC or EIIBCA component: scrA (BMQ_0956).
  Cellobiose => 6-Phospho-beta-D-glucosyl-(1,4)-D-glucose. Protein N(pi)-phospho-L-histidine + Cellobiose <=> Protein histidine + 6-Phospho-beta-D-glucosyl-(1,4)-D-glucose (R11172, EC 2.7.1.205). Catalysed by cellobiose PTS system EIIA component: licA (BMQ_0771); cellobiose PTS system EIIB component: licB (BMQ_0769), BMQ_1012; cellobiose PTS system EIIC component: licC (BMQ_0770), BMQ_1013.
  6-Phospho-beta-D-glucosyl-(1,4)-D-glucose => D-Glucose 6-phosphate + D-Glucose. 6-Phospho-beta-D-glucosyl-(1,4)-D-glucose + H2O <=> D-Glucose + D-Glucose 6-phosphate (R00839, EC 3.2.1.86). Catalysed by 6-phospho-beta-glucosidase: licH (BMQ_0772), BMQ_1015; 6-phospho-beta-glucosidase: BMQ_1607, BMQ_3354, BMQ_3367.
  Starch <=> Dextrin + Maltose (R02112, EC 3.2.1.1, 3.2.1.2). Catalysed by alpha-amylase: BMQ_2493, amyL (BMQ_5241); beta-amylase: BMQ_0356.
  Maltose => D-Glucose. Maltose + H2O <=> 2 D-Glucose (R00028, EC 3.2.1.20). Catalysed by alpha-glucosidase: malL (BMQ_1439), BMQ_3426.
  Maltose => Maltose 6'-phosphate. Protein N(pi)-phospho-L-histidine + Maltose <=> Protein histidine + Maltose 6'-phosphate (R04111, EC 2.7.1.208). Catalysed by sugar PTS system EIIA component: ptbA; maltose PTS system EIICB or EIICBA component: BMQ_5218.
  Maltose 6'-phosphate => Maltose. Maltose 6'-phosphate + H2O <=> Maltose + Orthophosphate (R10486, EC 3.1.3.90). Catalysed by maltose 6'-phosphate phosphatase: BMQ_5219.
  Maltodextrin => Maltose. Maltodextrin + H2O <=> Maltose (R11262, EC 3.2.1.1, 3.2.1.2). Catalysed by alpha-amylase: BMQ_2493, amyL; beta-amylase: BMQ_0356.
  Sucrose => D-Glucose + D-Fructose. Sucrose + H2O <=> D-Fructose + D-Glucose (R00801, EC 3.2.1.20, 3.2.1.26). Catalysed by alpha-glucosidase: malL, BMQ_3426; beta-fructofuranosidase: cscA (BMQ_1584), scrB (BMQ_3860).
  D-Fructose => D-Fructose 6-phosphate. ATP + D-Fructose <=> ADP + D-Fructose 6-phosphate (R00760, EC 2.7.1.4). Catalysed by fructokinase: BMQ_1157, BMQ_2084.
  Sucrose => Sucrose 6-phosphate. Sucrose + Protein N(pi)-phospho-L-histidine <=> Sucrose 6-phosphate + Protein histidine (R00811, EC 2.7.1.211). Catalysed by sucrose PTS system EIIBCA or EIIBC component: sacP (BMQ_0882), BMQ_4017.
  Sucrose 6-phosphate => D-Fructose + D-Glucose 6-phosphate. Sucrose 6-phosphate + H2O <=> D-Fructose + D-Glucose 6-phosphate (R03921, EC 3.2.1.26). Catalysed by beta-fructofuranosidase: cscA, scrB.
  Sucrose => Levan + D-Glucose. D-Glucose + Levan <=> Sucrose + Levan (R05140, EC 2.4.1.10). Catalysed by levansucrase: sacB (BMQ_1554), sacB (BMQ_1586).
  Levan <=> Levanbiose (R11311, EC 3.2.1.65). Catalysed by levanase: sacC (BMQ_1555).

Modules complete in this genome:
  Glycogen biosynthesis, glucose-1P => glycogen/starch (M00854)
